# Phytohormone action > strigolactone > perception and signal transduction > signal transducer (MAX2)

Organism: Cenchrus purpureus
Source: MapMan bin assignment (PLAZA 5.0)

Genes assigned to this bin (4):
GWHGAORA053582, GWHGAORA053561, GWHGAORA053583, GWHGAORA017302

Identifier: 11.9.2.2
Parent bin: Phytohormone action > strigolactone > perception and signal transduction
